MapMan bin: Protein biosynthesis > translation initiation > mRNA loading > eIF4F mRNA unwinding complex > component eIF4G
Species: Lotus japonicus
Database: MapMan bin assignment (PLAZA 5.0)
Identifier: 17.4.2.3.2
Parent bin: Protein biosynthesis > translation initiation > mRNA loading > eIF4F mRNA unwinding complex

Genes assigned to this bin (1):
- Lj3g0023210
